EMBL GEMs Rhodoferax antarcticus DSM 24876: Transport
Organism: Rhodoferax antarcticus DSM 24876
35 reactions and 40 genes.
The model file names no subsystems; reactions are grouped by the subsystem or pathway that their identifiers have in BiGG, VMH, KEGG or MetaCyc, so a group may be only a fragment of its pathway.

1. 5 Methylthio D ribose transport inout via proton symport (5MTRt2)
   5-Methylthio-D-ribose [extracellular space] + H+ [extracellular space] <=> 5-Methylthio-D-ribose [cytosol] + H+ [cytosol]

2. Calcium efflux  via ABC system (CA2abc1), EC 3.6.3, 3.6.3.8
   ATP [cytosol] + Calcium [cytosol] + H2O [cytosol] => ADP [cytosol] + H+ [cytosol] + Phosphate [cytosol] + Calcium [extracellular space]
   Genes: WP_075586090.1

3. Cadminum transport out via antiport (CD2t4)
   Cadmium [cytosol] + H+ [extracellular space] + Potassium [extracellular space] => H+ [cytosol] + Potassium [cytosol] + Cadmium [extracellular space]
   Genes: WP_075585801.1

4. Choline transport via ABC system (CHLabc)
   ATP [cytosol] + H2O [cytosol] + Choline [extracellular space] => ADP [cytosol] + Choline [cytosol] + H+ [cytosol] + Phosphate [cytosol]
   Genes: WP_075586608.1 and WP_075586609.1 and WP_075587186.1 and WP_083633952.1

5. Citrate transport in via Ni complex (CITt12)
   Citrate [extracellular space] + H+ [extracellular space] + Nickel [extracellular space] => Citrate [cytosol] + H+ [cytosol] + Nickel [cytosol]

6. Copper export via ATPase (Cut1), EC 3.6.3.4
   ATP [cytosol] + Cu2+ [cytosol] + H2O [cytosol] => ADP [cytosol] + H+ [cytosol] + Phosphate [cytosol] + Cu2+ [extracellular space]
   Genes: WP_075585787.1

7. L cystine transport via ABC system (CYSTabc)
   ATP [cytosol] + H2O [cytosol] + L-Cystathionine [extracellular space] => ADP [cytosol] + L-Cystathionine [cytosol] + H+ [cytosol] + Phosphate [cytosol]

8. Dihydroxyacetone transport via facilitated diffusion (DHAt)
   Dihydroxyacetone [extracellular space] <=> Dihydroxyacetone [cytosol]

9. Iron (II) transport via ABC system (FE2abc)
   ATP [cytosol] + H2O [cytosol] + Fe2+ [extracellular space] => ADP [cytosol] + Fe2+ [cytosol] + H+ [cytosol] + Phosphate [cytosol]
   Genes: WP_075584826.1 or WP_075587325.1

10. Folate transport via proton simport (FOLt)
   H+ [extracellular space] + Folate [extracellular space] <=> H+ [cytosol] + Folate [cytosol]

11. D-fructose transport via PEP:Pyr PTS (FRUpts)
   Phosphoenolpyruvate [cytosol] + D-Fructose [extracellular space] => D-Fructose 1-phosphate [cytosol] + Pyruvate [cytosol]
   Genes: WP_075585278.1 or (WP_075585278.1 and WP_075585488.1 and WP_075585489.1)

12. Galactitol transport via PEP:Pyr PTS (GALTpts)
   Phosphoenolpyruvate [cytosol] + Galactitol [extracellular space] => Galactitol 1-phosphate [cytosol] + Pyruvate [cytosol]

13. L-glutamate transport via ABC system (GLUabc), EC 3.6.3.21
   ATP [cytosol] + H2O [cytosol] + L-Glutamate [extracellular space] => ADP [cytosol] + L-Glutamate [cytosol] + H+ [cytosol] + Phosphate [cytosol]
   Genes: WP_075584995.1 and WP_075585474.1

14. Glycine betaine transport via ABC system (GLYBabc)
   ATP [cytosol] + H2O [cytosol] + Glycine betaine [extracellular space] => ADP [cytosol] + Glycine betaine [cytosol] + H+ [cytosol] + Phosphate [cytosol]
   Genes: WP_075586608.1 and WP_075586609.1 and WP_075587186.1 and WP_083633952.1

15. Glycine betaine transport via proton symport, reversible (GLYBt2r)
   Glycine betaine [extracellular space] + H+ [extracellular space] <=> Glycine betaine [cytosol] + H+ [cytosol]

16. Sn-Glycerol 3-phosphate transport via ABC system (GLYC3Pabc), EC 3.6.3.20
   ATP [cytosol] + H2O [cytosol] + Glycerol 3-phosphate [extracellular space] => ADP [cytosol] + Glycerol 3-phosphate [cytosol] + H+ [cytosol] + Phosphate [cytosol]
   Genes: WP_075585040.1 and WP_075586391.1 and WP_075586392.1 and WP_075586393.1

17. Hexadecanoate transport via proton symport (HDCAt2pp)
   H+ [periplasm] + Hexadecanoate (n-C16:0) [periplasm] => H+ [cytosol] + Hexadecanoate (n-C16:0) [cytosol]
   Genes: WP_075585681.1

18. Inositol transport in via proton symport (INSTt2)
   H+ [extracellular space] + Myo-Inositol [extracellular space] <=> H+ [cytosol] + Myo-Inositol [cytosol]

19. L lysine transport out via proton antiport reversible (LYSt3r)
   L-Lysine [cytosol] + H+ [extracellular space] => H+ [cytosol] + L-Lysine [extracellular space]
   Genes: WP_075586136.1

20. Malate HNa lactate antiporter (MALt10)
   L-Lactate [cytosol] + Sodium [cytosol] + 2 H+ [extracellular space] + L-Malate [extracellular space] => 2 H+ [cytosol] + L-Malate [cytosol] + L-Lactate [extracellular space] + Sodium [extracellular space]
   Genes: WP_075586712.1

21. Magnesium transport in/out via permease (no H+) (MGt5)
   Magnesium [extracellular space] => Magnesium [cytosol]
   Genes: WP_083633929.1

22. O-antigen unit (O5) translocase (OAO5t3pp)
   H+ [periplasm] + Undecaprenyl diphosphate galactose-rhamnose-mannose-abequose-acetyl [cytosol] => H+ [cytosol] + Undecaprenyl diphosphate galactose-rhamnose-mannose-abequose-acetyl [periplasm]

23. O-antigen unit (O5) translocase (OAO5t3ex)
   Undecaprenyl diphosphate galactose-rhamnose-mannose-abequose-acetyl [periplasm] => Undecaprenyl diphosphate galactose-rhamnose-mannose-abequose-acetyl [extracellular space]

24. Octadecanoate transport via proton symport (OCDCAt2pp)
   H+ [periplasm] + Octadecanoate (n-C18:0) [periplasm] => H+ [cytosol] + Octadecanoate (n-C18:0) [cytosol]
   Genes: WP_075584869.1

25. Octadecenoate transport via proton symport (OCDCEAt2pp)
   H+ [periplasm] + Octadecenoate (n-C18:1) [periplasm] => H+ [cytosol] + Octadecenoate (n-C18:1) [cytosol]
   Genes: WP_075584869.1

26. Pdima translocase (PDIMAT)
   Phthiocerol dimycocerosate A (Mtb) [cytosol] => Phthiocerol dimycocerosate A (Mtb) [extracellular space]

27. Phosphate transport via ABC system (PIabc), EC 3.6.3.27
   ATP [cytosol] + H2O [cytosol] + Phosphate [extracellular space] => ADP [cytosol] + H+ [cytosol] + 2 Phosphate [cytosol]
   Genes: WP_075587117.1 and WP_075587118.1 and WP_075587119.1 and WP_083633940.1

28. Phosphate transport in/out via three Na+ symporter (PIt7)
   3 Sodium [extracellular space] + Phosphate [extracellular space] => 3 Sodium [cytosol] + Phosphate [cytosol]
   Genes: WP_075587918.1

29. Putrescine transport via ABC system (PTRCabc), EC 3.6.3.31
   ATP [cytosol] + H2O [cytosol] + Putrescine [extracellular space] => ADP [cytosol] + H+ [cytosol] + Phosphate [cytosol] + Putrescine [cytosol]
   Genes: WP_075587392.1 and WP_075587393.1 and WP_075587472.1 and WP_083633985.1

30. Ferredoxin:NAD oxidoreductase ( 2 protons traslocation) (RNF)
   3 H+ [cytosol] + NAD+ [cytosol] + Ferredoxin (reduced form 4:2) [cytosol] => NADH [cytosol] + 2 H+ [extracellular space] + Ferredoxin (oxidized form 4:2) [cytosol]
   Genes: WP_075585509.1 and WP_075585511.1 and WP_075585513.1 and WP_075586034.1 and WP_075586035.1 and WP_083633838.1

31. Sulfate transport in via proton symport (SO4t2)
   H+ [extracellular space] + Sulfate [extracellular space] => H+ [cytosol] + Sulfate [cytosol]
   Genes: WP_075584961.1

32. Sulfur diffusion (St)
   Sulfur [extracellular space] <=> Sulfur [cytosol]
   Genes: none (spontaneous)

33. Trehalose  transport via ABC system (TREabc)
   ATP [cytosol] + H2O [cytosol] + Trehalose [extracellular space] => ADP [cytosol] + H+ [cytosol] + Phosphate [cytosol] + Trehalose [cytosol]

34. Uracil transport in via proton symport (URAt2)
   H+ [extracellular space] + Uracil [extracellular space] => H+ [cytosol] + Uracil [cytosol]
   Genes: WP_075587179.1

35. Zinc transport out via antiport (ZN2t4)
   Zinc [cytosol] + H+ [extracellular space] + Potassium [extracellular space] => H+ [cytosol] + Potassium [cytosol] + Zinc [extracellular space]
   Genes: WP_075585801.1

Genes: WP_075586090.1, WP_075585801.1, WP_075586608.1, WP_075586609.1, WP_075587186.1, WP_083633952.1, WP_075585787.1, WP_075584826.1, WP_075587325.1, WP_075585278.1, WP_075585488.1, WP_075585489.1, WP_075584995.1, WP_075585474.1, WP_075585040.1, WP_075586391.1, WP_075586392.1, WP_075586393.1, WP_075585681.1, WP_075586136.1, WP_075586712.1, WP_083633929.1, WP_075584869.1, WP_075587117.1, WP_075587118.1, WP_075587119.1, WP_083633940.1, WP_075587918.1, WP_075587392.1, WP_075587393.1, WP_075587472.1, WP_083633985.1, WP_075585509.1, WP_075585511.1, WP_075585513.1, WP_075586034.1, WP_075586035.1, WP_083633838.1, WP_075584961.1, WP_075587179.1